Organism: Breoghania corrubedonensis. Proteins placed by automatic annotation (unreviewed entries).

Member: lipid IVA 3-deoxy-D-manno-octulosonic acid transferase (EC 2.4.99.12). Genes: C8N35_101313 (A0A2T5VEU6)
  lipid IVA (E. coli) + CMP-3-deoxy-beta-D-manno-octulosonate = alpha-Kdo-(2->6)-lipid IVA (E. coli) + CMP + H(+) [RHEA:28066]

Pathway: LPS core biosynthesis (bacterial outer membrane biogenesis) in Breoghania corrubedonensis.
